Organism: Orbus hercynius. Proteins placed by automatic annotation (unreviewed entries).

Member: glycerol-3-phosphate dehydrogenase [NAD(P)(+)] (EC 1.1.1.94); glycerol-3-phosphate dehydrogenase (NAD(+)) (EC 1.1.1.8). Genes: gpsA (DES39_1337, A0A495RF20)
  sn-glycerol 3-phosphate + NAD(+) = dihydroxyacetone phosphate + NADH + H(+) [RHEA:11092]
  sn-glycerol 3-phosphate + NADP(+) = dihydroxyacetone phosphate + NADPH + H(+) [RHEA:11096]

Pathway: glycerophospholipid metabolism (membrane lipid metabolism) in Orbus hercynius.
